Protein homeostasis > autophagy > phagophore expansion > ATG8-binding cargo receptor activities > cargo receptor protein (ATI1/2)
Oryza sativa ssp. indica, MapMan bin assignment (PLAZA 5.0)

Identifier: 19.3.3.1.1
Parent bin: Protein homeostasis > autophagy > phagophore expansion > ATG8-binding cargo receptor activities

Genes assigned to this bin (1):
- OsR498G0407603300.01
